Chorismate biosynthesis in Marinobacterium mangrovicola

Class: Metabolic intermediate biosynthesis. Proteins placed by automatic annotation (unreviewed entries).

Sub-pathway: chorismate from D-erythrose 4-phosphate and phosphoenolpyruvate
Step 1 of 7: 3-deoxy-7-phosphoheptulonate synthase (EC 2.5.1.54). Genes: CLV83_1028 (A0A4R1GWX6)
  D-erythrose 4-phosphate + phosphoenolpyruvate + H2O = 7-phospho-2-dehydro-3-deoxy-D-arabino-heptonate + phosphate [RHEA:14717]
Step 2 of 7: 3-dehydroquinate synthase (EC 4.2.3.4). Genes: aroB (CLV83_3206, A0A4R1G9A0)
  7-phospho-2-dehydro-3-deoxy-D-arabino-heptonate = 3-dehydroquinate + phosphate [RHEA:21968]
Step 3 of 7: 3-dehydroquinate dehydratase (EC 4.2.1.10). Genes: aroQ (CLV83_1665, A0A4R1GR47)
  3-dehydroquinate = 3-dehydroshikimate + H2O [RHEA:21096]
Step 4 of 7: shikimate dehydrogenase (NADP(+)) (EC 1.1.1.25). Genes: aroE (CLV83_3861, A0A4R1G7N9)
  shikimate + NADP(+) = 3-dehydroshikimate + NADPH + H(+) [RHEA:17737]
Step 5 of 7: shikimate kinase (EC 2.7.1.71). Genes: aroK (CLV83_1824, A0A4R1GFH3), aroK (CLV83_3205, A0A4V2PDD5)
  shikimate + ATP = 3-phosphoshikimate + ADP + H(+) [RHEA:13121]
Step 6 of 7: 3-phosphoshikimate 1-carboxyvinyltransferase (EC 2.5.1.19). Genes: aroA (CLV83_4277, A0A4R1G7D4), aroA (CLV83_4098, A0A4R1G8Y8)
  3-phosphoshikimate + phosphoenolpyruvate = 5-O-(1-carboxyvinyl)-3-phosphoshikimate + phosphate [RHEA:21256]
Step 7 of 7: chorismate synthase (EC 4.2.3.5). Genes: aroC (CLV83_1563, A0A4R1GQ09)
  5-O-(1-carboxyvinyl)-3-phosphoshikimate = chorismate + phosphate [RHEA:21020]
